L-phenylalanine biosynthesis in Hymenobacter persicinus

Class: Amino-acid biosynthesis. Proteins placed by automatic annotation (unreviewed entries).

Sub-pathway: phenylpyruvate from prephenate
Step 1 of 1: prephenate dehydratase (EC 4.2.1.51). Genes: EWM57_07525 (A0A4Q5LEM0)
  prephenate + H(+) = 3-phenylpyruvate + CO2 + H2O [RHEA:21648]
